fatty acid β-oxidation II (peroxisome)

Organism: Arabidopsis lyrata
Source: AlyrataCyc enzyme list, placed on PMN pathways by enzyme name (computationally predicted pathway/genome database)

Identifier: PWY-5136
Synonyms: fatty acid β-oxidation II (plants)
Pathway class: Fatty Acid Degradation
Part of: superpathway of glyoxylate cycle and fatty acid degradation
Linked pathways: a (2E)-2-enoyl-CoA -> fatty acid β-oxidation III (unsaturated, odd number); a 2,3,4-saturated (3S)-3-hydroxyacyl-CoA -> unsaturated, even numbered fatty acid β-oxidation
Evidence in the reference record: computational

Summary (from the reference record of this pathway):
The major site for fatty acid β-oxidation in animal cells is the mitochondrion. In plant cells, on the other side, the major sites are the peroxisome and glyoxysome (a specialized peroxisome found only in germinating seeds). The mitochondrion is also active, but is most likely reponsible only for degradation of branched-chain fatty acids. Another major difference lies in the structure of the enzymes. In animal mitochondria each enzyme of β-oxidation is a separate soluble protein. In contrast, plant peroxisomes and glyoxysomes contain multifunctional proteins (MFP) that catalyze multiple steps of the pathway. The main biochemical difference between the animal and bacterial β-oxidation pathway (see fatty acid β-oxidation I (generic)) and the plant peroxisomal counterpart lies in the first step, which converts an acyl-CoA to a (2E)-2-enoyl-CoA. In bacteria or animal mitochondria, this reaction is catalyzed by acyl-CoA dehydrogenase. The electrons removed by the oxidation pass through the respiratory chain to oxygen, generating water as the final product. In plant peroxisomes, this reaction is catalyzed by short-chain acyl-CoA oxidase. The electrons pass directly to oxygen and produce hydrogen peroxide, which is immediately cleaved by peroxisomal catalases. It is still debated whether fatty acids are activated to acyl-CoAs prior or after their transportation into peroxisomes. Two peroxisomal acyl-CoA synthetases have been recently identified and characterized from Arabidopsis thaliana [PMID 12366803]. Both enzymes are able to activate the full spectrum of fatty acids naturally found in the seed, and both genes are strongly induced during seed germination. These observations suggest that the two peroxisomal enzymes are involved in the fatty acid β-oxidation pathway.

Reaction steps:
1. a 2,3,4-saturated fatty acid + coenzyme A + ATP => a 2,3,4-saturated fatty acyl CoA + diphosphate + AMP (EC 6.2.1; ACYLCOASYN-RXN)
   no enzyme is linked to this step in the database
2. a 2,3,4-saturated fatty acyl CoA + dioxygen => a (2E)-2-enoyl-CoA + hydrogen peroxide (EC 1.3.3.6; RXN-11026)
   enzyme: acyl-CoA oxidase, encoded by AL7G37930, AL575U10010, AL5G32300, AL1G16310, AL4G31770, AL8G42610, AL1G16320
3. a (2E)-2-enoyl-CoA + H2O <=> a 2,3,4-saturated (3S)-3-hydroxyacyl-CoA (EC 4.2.1.17; ENOYL-COA-HYDRAT-RXN)
   enzyme: enoyl-CoA hydratase, encoded by AL3G17980, AL7G23450
4. a 2,3,4-saturated (3S)-3-hydroxyacyl-CoA + NAD+ <=> a 2,3,4-saturated 3-oxoacyl-CoA + NADH + H+ (EC 1.1.1.35; OHACYL-COA-DEHYDROG-RXN)
   enzyme: 3-hydroxyacyl-CoA dehydrogenase, encoded by AL3G17980, AL3G27680, AL1058U10010, AL7G23450
5. a 2,3,4-saturated 3-oxoacyl-CoA + coenzyme A => a 2,3,4-saturated fatty acyl CoA + acetyl-CoA (EC 2.3.1.16; KETOACYLCOATHIOL-RXN)
   enzyme: Acetyl-CoA C-acyltransferase, encoded by AL4G28710, AL1G14430, AL8G22050

Genes (14): AL7G37930, AL575U10010, AL5G32300, AL1G16310, AL4G31770, AL8G42610, AL1G16320, AL3G17980, AL7G23450, AL3G27680, AL1058U10010, AL4G28710, AL1G14430, AL8G22050
